Cysteine and methionine metabolism - Aristolochia californica
KEGG pathway acak00270
Organism: Aristolochia californica (Eukaryotes > Plants > other Core angiosperms > Birthwort family)
Projected from a reference pathway through KEGG orthologs, so not all of it need apply to this organism.
Only part of this genome's gene assignments is listed here.
Class: Metabolism > Amino acid metabolism

Cysteine and methionine are sulfur-containing amino acids. Cysteine is synthesized from serine through different pathways in different organism groups. In bacteria and plants, cysteine is converted from serine (via acetylserine) by transfer of hydrogen sulfide. In animals, methionine-derived homocysteine is used as sulfur source and its condensation product with serine (cystathionine) is converted to cysteine. Cysteine is metabolized to pyruvate in multiple routes. Methionine is an essential amino acid, which animals cannot synthesize. In bacteria and plants, methionine is synthesized from aspartate. S-Adenosylmethionine (SAM), synthesized from methionine and ATP, is a methyl group donor in many important transfer reactions including DNA methylation for regulation of gene expression. SAM may also be used to regenerate methionine in the methionine salvage pathway.

## Reactions
S-Adenosyl-L-methionine => S-Adenosylmethioninamine. S-Adenosyl-L-methionine + H+ <=> S-Adenosylmethioninamine + CO2 (R00178, EC 4.1.1.50). Catalysed by S-adenosylmethionine decarboxylase: 137950524, 137955834.
S-Methyl-5-thio-D-ribose 1-phosphate <=> S-Methyl-5-thio-D-ribulose 1-phosphate (R04420, EC 5.3.1.23). Catalysed by methylthioribose-1-phosphate isomerase: 137955717.
S-Methyl-5-thio-D-ribulose 1-phosphate => 2,3-Diketo-5-methylthiopentyl-1-phosphate. S-Methyl-5-thio-D-ribulose 1-phosphate <=> 2,3-Diketo-5-methylthiopentyl-1-phosphate + H2O (R07392, EC 4.2.1.109). Catalysed by methylthioribulose 1-phosphate dehydratase / enolase-phosphatase E1: 137938829.
2,3-Diketo-5-methylthiopentyl-1-phosphate => 1,2-Dihydroxy-5-(methylthio)pent-1-en-3-one. 2,3-Diketo-5-methylthiopentyl-1-phosphate + H2O <=> 1,2-Dihydroxy-5-(methylthio)pent-1-en-3-one + Orthophosphate (R07395, EC 3.1.3.77). Catalysed by methylthioribulose 1-phosphate dehydratase / enolase-phosphatase E1: 137938829.
4-Methylthio-2-oxobutanoic acid <=> L-Methionine. L-Glutamine + 4-Methylthio-2-oxobutanoic acid <=> 2-Oxoglutaramate + L-Methionine (R12507, EC 2.6.1.117). Catalysed by L-glutamine---4-(methylsulfanyl)-2-oxobutanoate aminotransferase: 137942100.
L-Aspartate => 4-Phospho-L-aspartate. ATP + L-Aspartate <=> ADP + 4-Phospho-L-aspartate (R00480, EC 2.7.2.4). Catalysed by aspartate kinase: 137944424.
4-Phospho-L-aspartate => L-Aspartate 4-semialdehyde. L-Aspartate 4-semialdehyde + Orthophosphate + NADP+ <=> 4-Phospho-L-aspartate + NADPH + H+ (R02291, EC 1.2.1.11). Catalysed by aspartate-semialdehyde dehydrogenase: 137945929.
L-Homoserine => O-Phospho-L-homoserine. ATP + L-Homoserine <=> ADP + O-Phospho-L-homoserine (R01771, EC 2.7.1.39). Catalysed by homoserine kinase: 137944109.
O-Acetyl-L-serine + Hydrogen sulfide => L-Cysteine. O-Acetyl-L-serine + Hydrogen sulfide <=> L-Cysteine + Acetate (R00897, EC 2.5.1.47). Catalysed by cysteine synthase: 137967081, 137967099, 137967143; L-3-cyanoalanine synthase/ cysteine synthase: 137938600.
L-Methionine => 4-Methylthio-2-oxobutanoic acid. L-Methionine + Indolepyruvate <=> 4-Methylthio-2-oxobutanoic acid + L-Tryptophan (R12055, EC 2.6.1.-). Catalysed by aromatic aminotransferase: 137949633.
2-Oxobutanoate <=> (S)-2-Aminobutanoate. (S)-2-Aminobutanoate + 2-Oxoglutarate <=> 2-Oxobutanoate + L-Glutamate (R10991, EC 2.6.1.42). Catalysed by branched-chain amino acid aminotransferase: 137951358, 137962622.
(S)-2-Aminobutanoate => gamma-L-Glutamyl-L-2-aminobutyrate. ATP + L-Glutamate + (S)-2-Aminobutanoate <=> ADP + Orthophosphate + gamma-L-Glutamyl-L-2-aminobutyrate (R10993, EC 6.3.2.2). Catalysed by glutamate---cysteine ligase: 137938612, 137943890.
gamma-L-Glutamyl-L-2-aminobutyrate => Ophthalmate. ATP + gamma-L-Glutamyl-L-2-aminobutyrate + Glycine <=> ADP + Orthophosphate + Ophthalmate (R10994, EC 6.3.2.3). Catalysed by glutathione synthase: 137959161.
2-Oxobutanoate <=> (S)-2-Aminobutanoate. L-Alanine + 2-Oxobutanoate <=> Pyruvate + (S)-2-Aminobutanoate (R10992, EC 2.6.1.44). Catalysed by alanine-glyoxylate transaminase / (R)-3-amino-2-methylpropionate-pyruvate transaminase: 137966233.
L-Cysteine <=> Pyruvate. L-Cysteine + H2O <=> Hydrogen sulfide + Pyruvate + Ammonia (R00782, EC 4.4.1.28). Catalysed by L-cysteine desulfhydrase: 137955763.
3-Sulfino-L-alanine => 3-Sulfinylpyruvate. 3-Sulfino-L-alanine + 2-Oxoglutarate <=> 3-Sulfinylpyruvate + L-Glutamate (R02619, EC 2.6.1.1). Catalysed by aspartate aminotransferase, chloroplastic: 137945457; aspartate aminotransferase, cytoplasmic: 137950096; aspartate aminotransferase, mitochondrial: 137961962.
Mercaptopyruvate => 3-Mercaptolactate. 3-Mercaptolactate + NAD+ <=> Mercaptopyruvate + NADH + H+ (R03104, EC 1.1.1.27). Catalysed by L-lactate dehydrogenase: 137933966.
Mercaptopyruvate => Pyruvate. Mercaptopyruvate + Thioredoxin <=> Hydrogen sulfide + Pyruvate + Thioredoxin disulfide (R03105, EC 2.8.1.2). Catalysed by thiosulfate/3-mercaptopyruvate sulfurtransferase: 137952942.
L-Cysteine <=> Mercaptopyruvate. L-Cysteine + 2-Oxoglutarate <=> Mercaptopyruvate + Glutamate (R00896, EC 2.6.1.1). Catalysed by aspartate aminotransferase, chloroplastic: 137945457; aspartate aminotransferase, cytoplasmic: 137950096; aspartate aminotransferase, mitochondrial: 137961962.
L-Cysteate <=> 3-Sulfopyruvate. L-Cysteate + 2-Oxoglutarate <=> 3-Sulfopyruvate + L-Glutamate (R02433, EC 2.6.1.1). Catalysed by aspartate aminotransferase, chloroplastic: 137945457; aspartate aminotransferase, cytoplasmic: 137950096; aspartate aminotransferase, mitochondrial: 137961962.
D-Cysteine => Pyruvate. D-Cysteine + H2O <=> Hydrogen sulfide + Ammonia + Pyruvate (R01874, EC 4.4.1.15). Catalysed by D-cysteine desulfhydrase: 137959855.
O-Phospho-L-serine <=> 3-Phosphonooxypyruvate. O-Phospho-L-serine + 2-Oxoglutarate <=> 3-Phosphonooxypyruvate + L-Glutamate (R04173, EC 2.6.1.52). Catalysed by phosphoserine aminotransferase: 137960371.
O-Phospho-L-serine => L-Cysteine. O-Phospho-L-serine + Hydrogen sulfide <=> L-Cysteine + Orthophosphate (R07274, EC 2.5.1.47). Catalysed by cysteine synthase: 137967081, 137967099, 137967143.
O-Acetyl-L-serine => S-Sulfo-L-cysteine. O-Acetyl-L-serine + Thiosulfate <=> S-Sulfo-L-cysteine + Acetate (R03132, EC 2.5.1.144). Catalysed by S-sulfo-L-cysteine synthase (O-acetyl-L-serine-dependent): 137958727.
(2R)-3-Sulfolactate <=> 3-Sulfopyruvate. (2R)-3-Sulfolactate + NAD+ <=> 3-Sulfopyruvate + NADH + H+ (R07136, EC 1.1.1.37). Catalysed by malate dehydrogenase: 137933974, 137962094; malate dehydrogenase: 137940304, 137951343, 137951614, 137962523.

## Modules complete in this genome
Cysteine biosynthesis, serine => cysteine (M00021)
Methionine salvage pathway (M00034)
